Organism: Spirodela polyrhiza
Source: MapMan bin assignment (MapMan store resource 545)

Ubiquitination complex adapter component DDB1 (1):
spipo13g0044200

Component DDB2 (1):
spipo23g0002000

MapMan bin: DNA damage response > nucleotide excision repair (NER) > global genome nucleotide excision repair (GG-NER) > UV-damaged DNA-binding protein (UV-DDB) heterodimer
Identifier: 14.6.1.3
Parent bin: DNA damage response > nucleotide excision repair (NER) > global genome nucleotide excision repair (GG-NER)
Child terms with annotated genes: DNA damage response > nucleotide excision repair (NER) > global genome nucleotide excision repair (GG-NER) > UV-damaged DNA-binding protein (UV-DDB) heterodimer > ubiquitination complex adapter component DDB1 (1); DNA damage response > nucleotide excision repair (NER) > global genome nucleotide excision repair (GG-NER) > UV-damaged DNA-binding protein (UV-DDB) heterodimer > component DDB2 (1)
